Pathway: Cornified envelope formation - Dyadobacter endophyticus
KEGG pathway dend04382
Organism: Dyadobacter endophyticus (Prokaryotes > Bacteria > Bacteroidota > Dyadobacter)
The steps and any description are KEGG's general ones. This genome's genes are matched to them by orthology.
Only part of this genome's gene assignments is listed here.
Class: Organismal Systems > Development and regeneration

Genes:
spt (ACN9ML_15105): serine palmitoyltransferase [K00654; EC 2.3.1.50]
